Organism: Duganella dendranthematis AF9R3, genome GCF_012849375.1 (Betaproteobacteria); 4 of 4 orthologous groups of one pathway present.

- SerA, Phosphoglycerate dehydrogenase (COG0111; EC 1.1.1.95): HH213_RS10050 (WP_169112166.1, 334 aa), HH213_RS10635 (WP_110845945.1, 310 aa), HH213_RS29390 (WP_169114760.1, 318 aa)
- SerC, Phosphoserine aminotransferase (COG1932; EC 2.6.1.52): HH213_RS19005 (WP_217363453.1, 365 aa)
- SerB, Phosphoserine phosphatase (COG0560; EC 3.1.3.3): HH213_RS07910 (WP_110845685.1, 223 aa), HH213_RS24295 (WP_169113955.1, 280 aa)
- GlyA, Glycine/serine hydroxymethyltransferase (COG0112; EC 2.1.2.1): HH213_RS20325 (WP_110849852.1, 415 aa)

Pathway or system: Serine biosynthesis.
